A KEGG organism pathway
Organism: Mycolicibacterium grossiae (Prokaryotes > Bacteria > Actinomycetota > Mycolicibacterium)
Derived from the reference map by orthology, which does not show that the pathway is active here.
Only part of this genome's gene assignments is listed here.

Reactions:
Cyclohexanone => epsilon-Caprolactone. Cyclohexanone + Oxygen + NADPH + H+ <=> epsilon-Caprolactone + NADP+ + H2O (R02231, EC 1.14.13.22). Catalysed by cyclohexanone monooxygenase: FZ046_12885.
epsilon-Caprolactone => 6-Hydroxyhexanoic acid. epsilon-Caprolactone + H2O <=> 6-Hydroxyhexanoic acid (R03751, EC 3.1.1.83). Catalysed by epsilon-lactone hydrolase: FZ046_11970.
5-Carboxy-2-pentenoyl-CoA => (3S)-3-Hydroxyadipyl-CoA. 5-Carboxy-2-pentenoyl-CoA + H2O <=> (3S)-3-Hydroxyadipyl-CoA (R06942, EC 4.2.1.17). Catalysed by enoyl-CoA hydratase: FZ046_15515, FZ046_18455, FZ046_23880, FZ046_26590; 3-hydroxyacyl-CoA dehydrogenase / enoyl-CoA hydratase / 3-hydroxybutyryl-CoA epimerase: FZ046_01740.
(3S)-3-Hydroxyadipyl-CoA => 3-Oxoadipyl-CoA. (3S)-3-Hydroxyadipyl-CoA + NAD+ <=> 3-Oxoadipyl-CoA + NADH + H+ (R06941, EC 1.1.1.35). Catalysed by 3-hydroxyacyl-CoA dehydrogenase / enoyl-CoA hydratase / 3-hydroxybutyryl-CoA epimerase: FZ046_01740.
Cyclohexane => Cyclohexanol. Cyclohexane + Oxygen + NADH + H+ <=> Cyclohexanol + NAD+ + H2O (R06945, EC 1.14.15.3). Catalysed by alkane 1-monooxygenase: FZ046_13240.

This pathway is Caprolactam degradation - Mycolicibacterium grossiae.
KEGG pathway mgro00930
Class: Metabolism > Xenobiotics biodegradation and metabolism
